Galactose metabolism in Histidinibacterium lentulum

Class: Carbohydrate metabolism. Proteins placed by automatic annotation (unreviewed entries).

Member: UDP-glucose 4-epimerase (EC 5.1.3.2). Genes: galE (EAT49_15930, A0A3N2QVA2), galE (EAT49_07135, A0A3N2R6F5)
  UDP-alpha-D-glucose = UDP-alpha-D-galactose [RHEA:22168]
